Pathway: Citrate cycle (TCA cycle) - Micromonospora chalcea
KEGG pathway mchl00020
Organism: Micromonospora chalcea (Prokaryotes > Bacteria > Actinomycetota > Micromonospora)
Projected from a reference pathway through KEGG orthologs, so not all of it need apply to this organism.
Class: Metabolism > Carbohydrate metabolism

[Citrate cycle (TCA cycle, Krebs cycle) (module M00009, complete in this genome)]
1) Acetyl-CoA + Oxaloacetate <=> Citrate. Citrate + CoA <=> Acetyl-CoA + H2O + Oxaloacetate (R00351, EC 2.3.3.1). Catalysed by citrate synthase: PVK74_04485, PVK74_23660.
2) Citrate <=> Isocitrate. Citrate <=> cis-Aconitate + H2O (R01325, EC 4.2.1.3). Catalysed by aconitate hydratase: PVK74_11440. Then: Isocitrate <=> cis-Aconitate + H2O (R01900, EC 4.2.1.3). Catalysed by aconitate hydratase: PVK74_11440. Alternatively: Citrate <=> Isocitrate (R01324, EC 4.2.1.3). Catalysed by aconitate hydratase: PVK74_11440.
3) Isocitrate => 2-Oxoglutarate. Isocitrate + NADP+ <=> Oxalosuccinate + NADPH + H+ (R01899, EC 1.1.1.42). Catalysed by isocitrate dehydrogenase: PVK74_17080. Then: Oxalosuccinate <=> 2-Oxoglutarate + CO2 (R00268, EC 1.1.1.42). Catalysed by isocitrate dehydrogenase: PVK74_17080. Alternatively: Isocitrate + NADP+ <=> 2-Oxoglutarate + CO2 + NADPH + H+ (R00267, EC 1.1.1.42). Catalysed by isocitrate dehydrogenase: PVK74_17080.
4) 2-Oxoglutarate + Enzyme N6-(lipoyl)lysine => [Dihydrolipoyllysine-residue succinyltransferase] S-succinyldihydrolipoyllysine. 2-Oxoglutarate + Thiamin diphosphate <=> 3-Carboxy-1-hydroxypropyl-ThPP + CO2 (R00621, EC 1.2.4.2). Catalysed by multifunctional 2-oxoglutarate metabolism enzyme: PVK74_16340. Then: 3-Carboxy-1-hydroxypropyl-ThPP + Enzyme N6-(lipoyl)lysine <=> [Dihydrolipoyllysine-residue succinyltransferase] S-succinyldihydrolipoyllysine + Thiamin diphosphate (R03316, EC 1.2.4.2). Catalysed by multifunctional 2-oxoglutarate metabolism enzyme: PVK74_16340. Alternatively: 2-Oxoglutarate + Enzyme N6-(lipoyl)lysine <=> [Dihydrolipoyllysine-residue succinyltransferase] S-succinyldihydrolipoyllysine + CO2 (R01700, EC 1.2.4.2). Catalysed by multifunctional 2-oxoglutarate metabolism enzyme: PVK74_16340.
5) [Dihydrolipoyllysine-residue succinyltransferase] S-succinyldihydrolipoyllysine <=> Succinyl-CoA + Enzyme N6-(dihydrolipoyl)lysine. Succinyl-CoA + Enzyme N6-(dihydrolipoyl)lysine <=> CoA + [Dihydrolipoyllysine-residue succinyltransferase] S-succinyldihydrolipoyllysine (R02570, EC 2.3.1.61). Catalysed by multifunctional 2-oxoglutarate metabolism enzyme: PVK74_16340.
6) Enzyme N6-(dihydrolipoyl)lysine <=> Enzyme N6-(lipoyl)lysine. Enzyme N6-(dihydrolipoyl)lysine + NAD+ <=> Enzyme N6-(lipoyl)lysine + NADH + H+ (R07618, EC 1.8.1.4). Catalysed by dihydrolipoyl dehydrogenase: lpdA (PVK74_13130).
Alternative to steps 4-5: 2-Oxoglutarate <=> Succinyl-CoA. 2 Reduced ferredoxin + Succinyl-CoA + CO2 + 2 H+ <=> 2 Oxidized ferredoxin + 2-Oxoglutarate + CoA (R01197, EC 1.2.7.11, 1.2.7.3). Catalysed by 2-oxoglutarate/2-oxoacid ferredoxin oxidoreductase subunit alpha: PVK74_24475; 2-oxoglutarate/2-oxoacid ferredoxin oxidoreductase subunit beta: PVK74_24470.
7) Succinyl-CoA <=> Succinate. ATP + Succinate + CoA <=> ADP + Orthophosphate + Succinyl-CoA (R00405, EC 6.2.1.5). Catalysed by succinyl-CoA synthetase alpha subunit: sucD (PVK74_17160); succinyl-CoA synthetase beta subunit: sucC (PVK74_17165).
8) Succinate <=> Fumarate. Quinone + Succinate <=> Hydroquinone + Fumarate (R02164, EC 1.3.5.1). Catalysed by succinate dehydrogenase flavoprotein subunit: PVK74_01560, PVK74_16900; succinate dehydrogenase iron-sulfur subunit: PVK74_01555, PVK74_16905; succinate dehydrogenase cytochrome b subunit: PVK74_01565.
9) Fumarate <=> (S)-Malate. (S)-Malate <=> Fumarate + H2O (R01082, EC 4.2.1.2). Catalysed by fumarate hydratase, class I: PVK74_19215; fumarate hydratase, class II: PVK74_19205.
10) (S)-Malate <=> Oxaloacetate. (S)-Malate + NAD+ <=> Oxaloacetate + NADH + H+ (R00342, EC 1.1.1.37). Catalysed by malate dehydrogenase: PVK74_17090.

[Pyruvate oxidation, pyruvate => acetyl-CoA (module M00307, complete in this genome)]
1) Pyruvate + Thiamin diphosphate => 2-(alpha-Hydroxyethyl)thiamine diphosphate. Pyruvate + Thiamin diphosphate <=> 2-(alpha-Hydroxyethyl)thiamine diphosphate + CO2 (R00014, EC 1.2.4.1). Catalysed by pyruvate dehydrogenase E1 component: aceE (PVK74_13690), PVK74_27595.
2) 2-(alpha-Hydroxyethyl)thiamine diphosphate + Enzyme N6-(lipoyl)lysine <=> [Dihydrolipoyllysine-residue acetyltransferase] S-acetyldihydrolipoyllysine + Thiamin diphosphate (R03270, EC 1.2.4.1). Catalysed by pyruvate dehydrogenase E1 component: aceE, PVK74_27595.
3) [Dihydrolipoyllysine-residue acetyltransferase] S-acetyldihydrolipoyllysine <=> Acetyl-CoA + Enzyme N6-(dihydrolipoyl)lysine. Acetyl-CoA + Enzyme N6-(dihydrolipoyl)lysine <=> CoA + [Dihydrolipoyllysine-residue acetyltransferase] S-acetyldihydrolipoyllysine (R02569, EC 2.3.1.12). Catalysed by pyruvate dehydrogenase E2 component (dihydrolipoyllysine-residue acetyltransferase): sucB (PVK74_13135).
Alternative to steps 1-3: Pyruvate => Acetyl-CoA. Pyruvate + CoA + NAD+ <=> Acetyl-CoA + CO2 + NADH + H+ (R00209, EC 1.2.1.104). Catalysed by pyruvate dehydrogenase E1 component: aceE, PVK74_27595; dihydrolipoyl dehydrogenase: lpdA; pyruvate dehydrogenase E2 component (dihydrolipoyllysine-residue acetyltransferase): sucB. Alternatively: 2 Reduced ferredoxin + Acetyl-CoA + CO2 + 2 H+ <=> 2 Oxidized ferredoxin + Pyruvate + CoA (R01196, EC 1.2.7.11). Catalysed by 2-oxoglutarate/2-oxoacid ferredoxin oxidoreductase subunit alpha: PVK74_24475; 2-oxoglutarate/2-oxoacid ferredoxin oxidoreductase subunit beta: PVK74_24470.
4) Enzyme N6-(dihydrolipoyl)lysine <=> Enzyme N6-(lipoyl)lysine. Reaction R07618 (lpdA), as in step 6 of module M00009.

[Further reactions]
Oxaloacetate => Phosphoenolpyruvate. GTP + Oxaloacetate <=> GDP + Phosphoenolpyruvate + CO2 (R00431, EC 4.1.1.32). Catalysed by phosphoenolpyruvate carboxykinase (GTP): PVK74_25530.
Oxaloacetate => Phosphoenolpyruvate. ITP + Oxaloacetate <=> IDP + Phosphoenolpyruvate + CO2 (R00726, EC 4.1.1.32). Catalysed by phosphoenolpyruvate carboxykinase (GTP): PVK74_25530.

[Modules complete in this genome]
Citrate cycle, first carbon oxidation, oxaloacetate => 2-oxoglutarate (M00010)
Citrate cycle, second carbon oxidation, 2-oxoglutarate => oxaloacetate (M00011)
Gluconeogenesis, oxaloacetate => fructose-6P (M00003)
Citrate cycle (TCA cycle, Krebs cycle) (M00009)
Pyruvate oxidation, pyruvate => acetyl-CoA (M00307)
